# Protein translocation > nucleus > nucleocytoplasmic transport > nuclear pore complex (NPC) > central subcomplex

Organism: Lotus japonicus
Source: MapMan bin assignment (PLAZA 5.0)

Protein translocation > nucleus > nucleocytoplasmic transport > nuclear pore complex (NPC) > central subcomplex > nucleoporin (NUP98) (1):
- Lj5g0019010

Protein translocation > nucleus > nucleocytoplasmic transport > nuclear pore complex (NPC) > central subcomplex > nucleoporin (NUP62) (1):
Lj1g0009878

Protein translocation > nucleus > nucleocytoplasmic transport > nuclear pore complex (NPC) > central subcomplex > nucleoporin (NUP58) (1):
- Lj2g0021055

Protein translocation > nucleus > nucleocytoplasmic transport > nuclear pore complex (NPC) > central subcomplex > nucleoporin (NUP54) (1):
- Lj1g0012703

Protein translocation > nucleus > nucleocytoplasmic transport > nuclear pore complex (NPC) > central subcomplex > nucleoporin (NUP35) (1):
- Lj3g0003786

Identifier: 23.5.1.1.6
Parent bin: Protein translocation > nucleus > nucleocytoplasmic transport > nuclear pore complex (NPC)
Child terms with annotated genes: Protein translocation > nucleus > nucleocytoplasmic transport > nuclear pore complex (NPC) > central subcomplex > nucleoporin (NUP98) (1); Protein translocation > nucleus > nucleocytoplasmic transport > nuclear pore complex (NPC) > central subcomplex > nucleoporin (NUP62) (1); Protein translocation > nucleus > nucleocytoplasmic transport > nuclear pore complex (NPC) > central subcomplex > nucleoporin (NUP58) (1); Protein translocation > nucleus > nucleocytoplasmic transport > nuclear pore complex (NPC) > central subcomplex > nucleoporin (NUP54) (1); Protein translocation > nucleus > nucleocytoplasmic transport > nuclear pore complex (NPC) > central subcomplex > nucleoporin (NUP35) (1)
